A KEGG organism pathway
Organism: Actinokineospora auranticolor (Prokaryotes > Bacteria > Actinomycetota > Actinokineospora)
Derived from the reference map by orthology, which does not show that the pathway is active here.
Only part of this genome's gene assignments is listed here.

## Interactions and regulation (reference wiring, genes placed by orthology)
Cobamide coenzyme binds meaB.

## Genes
metH (V5P93_002617): 5-methyltetrahydrofolate--homocysteine methyltransferase [K00548; EC 2.1.1.13]
meaB (V5P93_001615): GTPase [K07588; EC 3.6.5.-]
meaB (V5P93_006610): GTPase [K07588; EC 3.6.5.-]

This pathway is Cobalamin transport and metabolism - Actinokineospora auranticolor.
KEGG pathway aaur04980
Class: Organismal Systems > Digestive system
